# Cellular respiration > glycolysis > cytosolic glycolysis > enolase

Organism: Daucus carota
Source: MapMan bin assignment (PLAZA 5.0)

Genes assigned to this bin (1):
- DCAR_018939

Identifier: 2.1.1.7
Parent bin: Cellular respiration > glycolysis > cytosolic glycolysis
